Glutathione biosynthesis in Rhodotorula diobovata

Class: Sulfur metabolism. Proteins placed by automatic annotation (unreviewed entries).

Sub-pathway: glutathione from L-cysteine and L-glutamate
Step 1 of 2: glutamate--cysteine ligase (EC 6.3.2.2). Genes: DMC30DRAFT_415323 (A0A0U2SCI4)
  L-cysteine + L-glutamate + ATP = gamma-L-glutamyl-L-cysteine + ADP + phosphate + H(+) [RHEA:13285]
